Organism: Gossypium hirsutum
Source: MapMan bin assignment (PLAZA 5.0)

NST-TPT group (150):
Gohir.A01G036200, Gohir.A01G076800, Gohir.A01G130700, Gohir.A01G189501, Gohir.A01G224800, Gohir.A02G073200, Gohir.A02G136500, Gohir.A03G012800, Gohir.A03G032600, Gohir.A03G038100, Gohir.A03G050100, Gohir.A03G060950, Gohir.A03G062100, Gohir.A03G168900, Gohir.A04G020200, Gohir.A04G047200, Gohir.A04G110500, Gohir.A04G111700, Gohir.A05G014700, Gohir.A05G016600, Gohir.A05G020300, Gohir.A05G054600, Gohir.A05G098200, Gohir.A05G104100, Gohir.A05G234700,
Gohir.A05G246300, Gohir.A05G270900, Gohir.A05G303500, Gohir.A05G306400, Gohir.A05G357800, Gohir.A05G384600, Gohir.A06G098200, Gohir.A06G146800, Gohir.A06G165000, Gohir.A07G028600, Gohir.A07G034748, Gohir.A07G063200, Gohir.A08G000044, Gohir.A08G001900, Gohir.A08G057100, Gohir.A08G129100, Gohir.A08G175400, Gohir.A08G199000, Gohir.A08G204000, Gohir.A08G227500, Gohir.A08G240150, Gohir.A08G252300, Gohir.A09G067300, Gohir.A09G073600, Gohir.A09G121400,
Gohir.A09G193200, Gohir.A10G028000, Gohir.A10G110300, Gohir.A10G212300, Gohir.A10G212366, Gohir.A10G228600, Gohir.A11G052200, Gohir.A11G054200, Gohir.A11G094900, Gohir.A11G201400, Gohir.A11G279000, Gohir.A11G329800, Gohir.A12G011666, Gohir.A12G103400, Gohir.A12G110900, Gohir.A12G223100, Gohir.A12G274700, Gohir.A13G016800, Gohir.A13G064400, Gohir.A13G072400, Gohir.A13G091100, Gohir.A13G139500, Gohir.A13G183400, Gohir.A13G198100, Gohir.D01G023595,
Gohir.D01G064300, Gohir.D01G119800, Gohir.D01G180100, Gohir.D01G214400, Gohir.D02G080500, Gohir.D02G192100, Gohir.D03G047200, Gohir.D03G105100, Gohir.D03G117300, Gohir.D03G130300, Gohir.D03G135800, Gohir.D03G156700, Gohir.D04G030900, Gohir.D04G056200, Gohir.D04G066200, Gohir.D04G150800, Gohir.D04G152000, Gohir.D05G015900, Gohir.D05G017600, Gohir.D05G021400, Gohir.D05G056400, Gohir.D05G098300, Gohir.D05G103900, Gohir.D05G237000, Gohir.D05G247800,
Gohir.D05G273000, Gohir.D05G302600, Gohir.D05G306400, Gohir.D05G333000, Gohir.D05G366300, Gohir.D06G099200, Gohir.D06G152600, Gohir.D06G170500, Gohir.D07G032700, Gohir.D07G038400, Gohir.D07G067900, Gohir.D08G007700, Gohir.D08G012600, Gohir.D08G150300, Gohir.D08G194100, Gohir.D08G206950, Gohir.D08G216400, Gohir.D08G221300, Gohir.D08G247900, Gohir.D08G260750, Gohir.D08G273900, Gohir.D08G275200, Gohir.D09G066900, Gohir.D09G073300, Gohir.D09G117500,
Gohir.D09G187400, Gohir.D10G028400, Gohir.D10G155550, Gohir.D10G220400, Gohir.D10G220450, Gohir.D10G242600, Gohir.D11G055600, Gohir.D11G057700, Gohir.D11G099900, Gohir.D11G221614, Gohir.D11G289800, Gohir.D11G349000, Gohir.D12G011760, Gohir.D12G012100, Gohir.D12G106900, Gohir.D12G114200, Gohir.D12G225700, Gohir.D12G275400, Gohir.D13G017900, Gohir.D13G072500, Gohir.D13G099800, Gohir.D13G101600, Gohir.D13G144400, Gohir.D13G189700, Gohir.D13G203601

Nucleobase cation transporter (4):
Gohir.A13G082300, Gohir.A13G082832, Gohir.D13G081900, Gohir.D13G082300

Glutathione transporter (8):
Gohir.A09G110501, Gohir.D13G222200, Gohir.D05G221300, Gohir.A13G218500, Gohir.A05G218600, Gohir.D09G106860, Gohir.D09G106980, Gohir.D09G106920

Transporter (25):
Gohir.A03G214800, Gohir.A02G019800, Gohir.D02G224732, Gohir.A13G187700, Gohir.D02G224666, Gohir.D07G125800, Gohir.D07G021900, Gohir.D11G065866, Gohir.A07G021950, Gohir.D02G236300, Gohir.D13G194600, Gohir.D08G163020, Gohir.D12G033500, Gohir.D11G063300, Gohir.A03G203400, Gohir.D11G065800, Gohir.D02G023100, Gohir.A11G061900, Gohir.D01G173400, Gohir.D04G175500, Gohir.A01G182300, Gohir.A07G121500, Gohir.A04G130300, Gohir.A11G059200, Gohir.A12G038900

Transporter (140):
Gohir.A01G113600, Gohir.A01G141300, Gohir.A01G175800, Gohir.A01G188300, Gohir.A01G188400, Gohir.A02G038200, Gohir.A02G073600, Gohir.A02G137800, Gohir.A02G151700, Gohir.A03G000011, Gohir.A03G141400, Gohir.A03G141600, Gohir.A03G210200, Gohir.A04G079700, Gohir.A04G126200, Gohir.A04G134150, Gohir.A05G006900, Gohir.A05G189000, Gohir.A05G234000, Gohir.A05G234100, Gohir.A05G234133, Gohir.A05G234166, Gohir.A05G234200, Gohir.A05G234300, Gohir.A05G243400,
Gohir.A05G284000, Gohir.A05G300800, Gohir.A05G318500, Gohir.A05G350600, Gohir.A05G360401, Gohir.A05G360451, Gohir.A05G360500, Gohir.A06G006500, Gohir.A06G043200, Gohir.A06G043300, Gohir.A06G043500, Gohir.A06G177100, Gohir.A07G218600, Gohir.A08G035100, Gohir.A08G107800, Gohir.A08G149800, Gohir.A08G170000, Gohir.A09G025300, Gohir.A09G158800, Gohir.A09G170500, Gohir.A09G196400, Gohir.A10G097200, Gohir.A10G131900, Gohir.A10G215200, Gohir.A11G054500,
Gohir.A11G067900, Gohir.A11G129600, Gohir.A11G129701, Gohir.A11G226625, Gohir.A12G033200, Gohir.A12G117900, Gohir.A12G202000, Gohir.A12G216800, Gohir.A12G243200, Gohir.A12G245400, Gohir.A12G267500, Gohir.A13G004100, Gohir.A13G176900, Gohir.D01G101400, Gohir.D01G132700, Gohir.D01G166700, Gohir.D01G181100, Gohir.D01G181200, Gohir.D02G044300, Gohir.D02G080800, Gohir.D02G164266, Gohir.D02G164332, Gohir.D02G164400, Gohir.D02G164600, Gohir.D02G231800,
Gohir.D03G028650, Gohir.D03G048500, Gohir.D03G086001, Gohir.D03G178000, Gohir.D04G000005, Gohir.D04G000700, Gohir.D04G053500, Gohir.D04G053600, Gohir.D04G053700, Gohir.D04G056400, Gohir.D04G062000, Gohir.D04G086200, Gohir.D04G119000, Gohir.D04G171200, Gohir.D04G171300, Gohir.D05G007800, Gohir.D05G192300, Gohir.D05G236300, Gohir.D05G236400, Gohir.D05G236500, Gohir.D05G236600, Gohir.D05G244800, Gohir.D05G284900, Gohir.D05G300500, Gohir.D05G320800,
Gohir.D05G325900, Gohir.D06G002400, Gohir.D06G044000, Gohir.D06G044100, Gohir.D06G044300, Gohir.D06G139401, Gohir.D06G173150, Gohir.D07G155766, Gohir.D07G225684, Gohir.D08G045700, Gohir.D08G120850, Gohir.D08G170900, Gohir.D08G188300, Gohir.D09G013000, Gohir.D09G023700, Gohir.D09G024600, Gohir.D09G024650, Gohir.D09G154400, Gohir.D09G166200, Gohir.D09G191000, Gohir.D10G091000, Gohir.D10G135100, Gohir.D10G224300, Gohir.D11G058100, Gohir.D11G071700,
Gohir.D11G135300, Gohir.D11G135400, Gohir.D11G192833, Gohir.D11G233300, Gohir.D12G039600, Gohir.D12G051700, Gohir.D12G065950, Gohir.D12G121600, Gohir.D12G204700, Gohir.D12G219300, Gohir.D12G244200, Gohir.D12G246100, Gohir.D12G268000, Gohir.D13G003900, Gohir.D13G183400

Organic cation transporter (32):
Gohir.A01G128250, Gohir.A02G016100, Gohir.A03G218200, Gohir.A04G114766, Gohir.A05G150400, Gohir.A05G222300, Gohir.A05G222400, Gohir.A06G097300, Gohir.A06G136200, Gohir.A09G198000, Gohir.A11G073900, Gohir.A11G290241, Gohir.A12G099400, Gohir.A12G125401, Gohir.D01G116000, Gohir.D01G116100, Gohir.D02G017500, Gohir.D02G240200, Gohir.D03G003400, Gohir.D04G156200, Gohir.D05G152900, Gohir.D05G225000, Gohir.D05G225100, Gohir.D05G225150, Gohir.D06G098000,
Gohir.D06G141300, Gohir.D09G078650, Gohir.D09G192600, Gohir.D11G078600, Gohir.D11G302403, Gohir.D12G102400, Gohir.D12G195800

Transporter (13):
Gohir.D10G131600, Gohir.A11G137200, Gohir.D11G143600, Gohir.A07G029400, Gohir.A08G237800, Gohir.A10G135000, Gohir.A02G014200, Gohir.D02G015900, Gohir.D05G063801, Gohir.D07G033400, Gohir.A05G061300, Gohir.D04G101500, Gohir.A04G064100

MapMan bin: Solute transport > carrier-mediated transport > DMT superfamily
Identifier: 24.2.1
Parent bin: Solute transport > carrier-mediated transport
Child terms with annotated genes: Solute transport > carrier-mediated transport > DMT superfamily > NST-TPT group (150); Solute transport > carrier-mediated transport > DMT superfamily > nucleobase cation transporter (UPS) (4); Solute transport > carrier-mediated transport > DMT superfamily > glutathione transporter (CLT) (8); Solute transport > carrier-mediated transport > DMT superfamily > solute transporter (NIPA) (25); Solute transport > carrier-mediated transport > DMT superfamily > solute transporter (UmamiT) (140); Solute transport > carrier-mediated transport > DMT superfamily > organic cation transporter (PUP) (32); Solute transport > carrier-mediated transport > DMT superfamily > solute transporter (TPPT) (13)
